Sulfate assimilation in Laccaria amethystina LaAM-08-1

Class: Sulfur metabolism. Proteins placed by automatic annotation (unreviewed entries).

Member: sulfate adenylyltransferase (EC 2.7.7.4); adenylyl-sulfate kinase (EC 2.7.1.25). Genes: MET3 (K443DRAFT_671221, A0A0C9YHV3)
  sulfate + ATP + H(+) = adenosine 5'-phosphosulfate + diphosphate [RHEA:18133]
  adenosine 5'-phosphosulfate + ATP = 3'-phosphoadenylyl sulfate + ADP + H(+) [RHEA:24152]
